Organism: Paraburkholderia aromaticivorans. Proteins placed by automatic annotation (unreviewed entries).

Member: glucosamine-1-phosphate N-acetyltransferase (EC 2.3.1.157); UDP-N-acetylglucosamine diphosphorylase (EC 2.7.7.23). Genes: glmU (CJU94_06400, A0A248VFL2)
  alpha-D-glucosamine 1-phosphate + acetyl-CoA = N-acetyl-alpha-D-glucosamine 1-phosphate + CoA + H(+) [RHEA:13725]
  N-acetyl-alpha-D-glucosamine 1-phosphate + UTP + H(+) = UDP-N-acetyl-alpha-D-glucosamine + diphosphate [RHEA:13509]
Member: UDP-3-O-(3-hydroxymyristoyl)glucosamine N-acyltransferase (EC 2.3.1.191). Genes: lpxD (CJU94_12915, A0A248VIV4)
  a UDP-3-O-[(3R)-3-hydroxyacyl]-alpha-D-glucosamine + a (3R)-hydroxyacyl-[ACP] = a UDP-2-N,3-O-bis[(3R)-3-hydroxyacyl]-alpha-D-glucosamine + holo-[ACP] + H(+) [RHEA:53836]
Member: lipid-A-disaccharide synthase (EC 2.4.1.182). Genes: lpxB (CJU94_12930, A0A248VJ28)
  a lipid X + a UDP-2-N,3-O-bis[(3R)-3-hydroxyacyl]-alpha-D-glucosamine = a lipid A disaccharide + UDP + H(+) [RHEA:67828]

Pathway: LPS lipid A biosynthesis (bacterial outer membrane biogenesis) in Paraburkholderia aromaticivorans.
